DTTP biosynthesis in Acidocella aminolytica 101 = DSM 11237

Class: Pyrimidine metabolism. Proteins placed by automatic annotation (unreviewed entries).

Member: thymidylate synthase (FAD) (EC 2.1.1.148). Genes: thyX (Aam_089_039, A0A0D6PIP3)
  dUMP + (6R)-5,10-methylene-5,6,7,8-tetrahydrofolate + NADPH + H(+) = dTMP + (6S)-5,6,7,8-tetrahydrofolate + NADP(+) [RHEA:29043]
